Organism: Nocardia flavorosea. Proteins placed by automatic annotation (unreviewed entries).

Sub-pathway: isopentenyl diphosphate from 1-deoxy-D-xylulose 5-phosphate
Step 1 of 6: 1-deoxy-D-xylulose-5-phosphate reductoisomerase (EC 1.1.1.267). Genes: dxr (HGA15_26325, A0A846YL90)
  2-C-methyl-D-erythritol 4-phosphate + NADP(+) = 1-deoxy-D-xylulose 5-phosphate + NADPH + H(+) [RHEA:13717]
Step 2 of 6: 2-C-methyl-D-erythritol 4-phosphate cytidylyltransferase (EC 2.7.7.60). Genes: ispD (HGA15_07425, A0A846YE41)
  2-C-methyl-D-erythritol 4-phosphate + CTP + H(+) = 4-CDP-2-C-methyl-D-erythritol + diphosphate [RHEA:13429]
Step 3 of 6: 4-(cytidine 5'-diphospho)-2-C-methyl-D-erythritol kinase (EC 2.7.1.148). Genes: ispE (HGA15_05950, A0A846YD14)
  4-CDP-2-C-methyl-D-erythritol + ATP = 4-CDP-2-C-methyl-D-erythritol 2-phosphate + ADP + H(+) [RHEA:18437]
Step 4 of 6: 2-C-methyl-D-erythritol 2,4-cyclodiphosphate synthase (EC 4.6.1.12). Genes: ispF (HGA15_07420, A0A846YDR9)
  4-CDP-2-C-methyl-D-erythritol 2-phosphate = 2-C-methyl-D-erythritol 2,4-cyclic diphosphate + CMP [RHEA:23864]
Step 5 of 6: (E)-4-hydroxy-3-methylbut-2-enyl-diphosphate synthase (flavodoxin) (EC 1.17.7.3). Genes: ispG (HGA15_26335, A0A846YKW4)
  (2E)-4-hydroxy-3-methylbut-2-enyl diphosphate + oxidized [flavodoxin] + H2O + 2 H(+) = 2-C-methyl-D-erythritol 2,4-cyclic diphosphate + reduced [flavodoxin] [RHEA:43604]
Step 6 of 6: 4-hydroxy-3-methylbut-2-enyl diphosphate reductase (EC 1.17.7.4). Genes: ispH (HGA15_05140, A0A846Y9M9)
  dimethylallyl diphosphate + 2 oxidized [2Fe-2S]-[ferredoxin] + H2O = (2E)-4-hydroxy-3-methylbut-2-enyl diphosphate + 2 reduced [2Fe-2S]-[ferredoxin] + 2 H(+) [RHEA:24825]
  isopentenyl diphosphate + 2 oxidized [2Fe-2S]-[ferredoxin] + H2O = (2E)-4-hydroxy-3-methylbut-2-enyl diphosphate + 2 reduced [2Fe-2S]-[ferredoxin] + 2 H(+) [RHEA:24488]

Pathway: isopentenyl diphosphate biosynthesis via DXP pathway (isoprenoid biosynthesis) in Nocardia flavorosea.
